# Brucella abortus 54518

Carbohydrate-active enzymes of this genome, by CAZy family (locus or protein name [GenBank protein]).
Taxonomy ID: 235
Lineage: cellular organisms; Bacteria; Pseudomonadati; Pseudomonadota; Alphaproteobacteria; Hyphomicrobiales; Brucellaceae; Brucella/Ochrobactrum group; Brucella; Brucella melitensis group
Glycoside Hydrolases (GH) in 18 proteins; GlycosylTransferases (GT) in 23 proteins; Carbohydrate Esterases (CE) in 3 proteins; Carbohydrate-Binding Modules (CBM) in 2 proteins

GH3 (1): NBW23_08655 (NagZ) [URR72029.1]
GH23 (3): NBW23_02195 [URR72910.1]; NBW23_05990 [URR71561.1]; NBW23_09755 [URR73625.1]
GH25 (2): NBW23_05970 [URR71557.1]; NBW23_15770 [URR73912.1]
GH26 (1): NBW23_15485 [URR73865.1]
GH73 (1): NBW23_00175 [URR72558.1]
GH102 (1): NBW23_03040 [URR73067.1]
GH103 (4): NBW23_04215 [URR73279.1]; NBW23_05965 [URR71556.1]; NBW23_12555 [URR74316.1]; NBW23_02365 [URR72940.1]
GH108 (2): NBW23_08145 [URR71951.1]; NBW23_08765 [URR72049.1]
GHnc (3): NBW23_12550 [URR74315.1]; NBW23_11925 [URR74199.1]; NBW23_07080 [URR71760.1]
GT2 (4): NBW23_11410 [URR72507.1]; NBW23_12850 [URR74372.1]; NBW23_08390 [URR71981.1]; NBW23_12715 [URR74346.1]
GT4 (5): NBW23_10315 [URR73630.1]; NBW23_05700 [URR73538.1]; NBW23_09110 (fragment) [URR72111.1]; NBW23_08155 [URR71953.1]; NBW23_10260 [URR72316.1]
GT19 (1): NBW23_07330 (LpxB) [URR71806.1]
GT25 (2): NBW23_05240 [URR73455.1]; NBW23_11290 [URR72485.1]
GT25+GT121 (1): NBW23_09890 [URR73627.1]
GT28 (1): NBW23_06045 (MurG) [URR71571.1]
GT30 (1): NBW23_13205 (WaaA) [URR74435.1]
GT32 (1): NBW23_07505 (fragment) [URR71841.1]
GT51 (3): NBW23_08480 [URR71997.1]; NBW23_10050 [URR72277.1]; NBW23_04445 (MtgA) [URR73320.1]
GT119 (1): NBW23_06040 (FtsW) [URR71570.1]
GTnc (2): NBW23_08160 [URR71954.1]; NBW23_10975 (fragment) [URR72428.1]
CE4 (1): NBW23_11170 (PuuE) [URR72462.1]
CE9 (1): NBW23_13740 (NagA) [URR74532.1]
CE11 (1): NBW23_06080 (LpxC) [URR71577.1]
CBM50 (2): NBW23_10735 [URR72385.1]; NBW23_08610 [URR72020.1]